Selenocysteinyl-tRNA(Sec) biosynthesis in Actinomyces gaoshouyii

Class: Aminoacyl-tRNA biosynthesis. Proteins placed by automatic annotation (unreviewed entries).

Sub-pathway: L-seryl-tRNA(Sec) from L-serine and tRNA(Sec)
Step 1 of 1: serine--tRNA ligase (EC 6.1.1.11). Genes: serS (GCM10011612_01400, A0A8H9H6I9)
  tRNA(Ser) + L-serine + ATP = L-seryl-tRNA(Ser) + AMP + diphosphate + H(+) [RHEA:12292]
  tRNA(Sec) + L-serine + ATP = L-seryl-tRNA(Sec) + AMP + diphosphate + H(+) [RHEA:42580]
